Organism: Raphanus raphanistrum
Source: PlantRegMap
Method: promoter scan with the factor's binding motif, no further support

Genes with the motif in their promoter (621):
RrC20870_p1, RrC2030_p6, RrC3091_p1, RrC3872_p1, RrC3201_p1, RrC14426_p1, RrC8231_p1, RrC2544_p1, RrC54374_p1, RrC174_p6, RrC499_p4, RrC2894_p4, RrC7783_p2, RrC19304_p1, RrC892_p4, RrC19761_p2, RrC5230_p1, RrC5859_p2, RrC685_p8, RrC3854_p1, RrC5561_p1, RrC21253_p1, RrC16188_p2, RrC41194_p1, RrC2446_p2,
RrC1574_p3, RrC468_p2, RrC1837_p2, RrC15095_p1, RrC4292_p2, RrC518_p3, RrC1357_p2, RrC1281_p2, RrC5135_p3, RrC15765_p2, RrC119_p2, RrC1497_p1, RrC6325_p3, RrC1853_p5, RrC5199_p2, RrC6001_p1, RrC908_p7, RrC1653_p3, RrC4526_p3, RrC1153_p6, RrC8581_p2, RrC4505_p2, RrC2903_p2, RrC172_p7, RrC30783_p1,
RrC15601_p1, RrC5508_p1, RrC641_p2, RrC7750_p2, RrC24222_p1, RrC29517_p1, RrC68_p12, RrC7835_p1, RrC4252_p2, RrC3790_p2, RrC1721_p6, RrC7986_p1, RrC763_p2, RrC3554_p1, RrC979_p1, RrC4824_p1, RrC19_p3, RrC10253_p2, RrC929_p1, RrC2294_p3, RrC9558_p1, RrC5839_p1, RrC5160_p2, RrC461_p1, RrC1883_p2,
RrC3096_p1, RrC3180_p3, RrC6180_p2, RrC17717_p1, RrC520_p1, RrC17157_p1, RrC5504_p1, RrC781_p2, RrC6153_p3, RrC13304_p1, RrC7852_p4, RrC28733_p1, RrC233_p4, RrC1026_p6, RrC7921_p1, RrC13035_p1, RrC4275_p1, RrC4547_p1, RrC15351_p1, RrC1124_p1, RrC8723_p2, RrC24798_p1, RrC585_p4, RrC12199_p2, RrC1897_p5,
RrC18362_p1, RrC484_p4, RrC1326_p3, RrC928_p3, RrC11148_p3, RrC8224_p1, RrC2068_p3, RrC9573_p1, RrC14786_p1, RrC573_p4, RrC6357_p3, RrC2009_p3, RrC1030_p2, RrC4483_p4, RrC16130_p1, RrC1537_p1, RrC237_p5, RrC565_p7, RrC444_p1, RrC2249_p3, RrC1472_p1, RrC11947_p2, RrC291_p3, RrC2067_p2, RrC1475_p3,
RrC1624_p1, RrC7717_p1, RrC984_p1, RrC16999_p1, RrC4666_p1, RrC1418_p4, RrC4573_p1, RrC3946_p2, RrC2736_p2, RrC10019_p1, RrC881_p3, RrC123_p9, RrC43_p15, RrC3388_p2, RrC18922_p1, RrC2298_p2, RrC1199_p2, RrC12255_p1, RrC901_p1, RrC25463_p1, RrC1213_p1, RrC3007_p3, RrC2358_p3, RrC880_p2, RrC4753_p2,
RrC6184_p3, RrC4748_p1, RrC3935_p2, RrC2954_p1, RrC1086_p2, RrC17821_p2, RrC32129_p1, RrC13565_p1, RrC13149_p2, RrC439_p5, RrC1805_p4, RrC146_p10, RrC3808_p1, RrC2_p11, RrC6664_p3, RrC7925_p1, RrC14432_p2, RrC5611_p1, RrC4934_p1, RrC29151_p1, RrC909_p1, RrC3965_p1, RrC7671_p1, RrC4818_p1, RrC2146_p1,
RrC577_p2, RrC1968_p3, RrC1150_p3, RrC28178_p1, RrC2500_p1, RrC1496_p4, RrC244_p8, RrC8230_p1, RrC2658_p1, RrC4968_p2, RrC595_p6, RrC953_p3, RrC272_p2, RrC568_p2, RrC2908_p3, RrC1930_p2, RrC8678_p2, RrC2779_p2, RrC211_p6, RrC3219_p3, RrC1108_p2, RrC187_p6, RrC4981_p4, RrC7463_p1, RrC724_p1,
RrC5132_p1, RrC733_p5, RrC1520_p1, RrC1071_p2, RrC6051_p3, RrC4236_p4, RrC4283_p2, RrC2661_p1, RrC581_p3, RrC6975_p1, RrC7736_p1, RrC10089_p2, RrC299_p4, RrC183_p6, RrC4321_p3, RrC3309_p2, RrC14652_p1, RrC657_p2, RrC22003_p1, RrC8807_p1, RrC4074_p1, RrC35721_p1, RrC174_p7, RrC9883_p1, RrC17935_p1,
RrC3239_p4, RrC665_p1, RrC784_p1, RrC1729_p3, RrC1371_p3, RrC3540_p2, RrC4193_p3, RrC4379_p3, RrC2267_p1, RrC7541_p2, RrC3443_p4, RrC23476_p1, RrC1115_p4, RrC6134_p2, RrC1580_p4, RrC2030_p5, RrC24034_p1, RrC44_p3, RrC29972_p1, RrC2909_p1, RrC22500_p1, RrC1837_p1, RrC29_p12, RrC2338_p2, RrC1605_p2,
RrC1025_p4, RrC22442_p1, RrC6691_p2, RrC3984_p2, RrC296_p2, RrC12626_p2, RrC1403_p3, RrC6670_p1, RrC8824_p2, RrC1865_p1, RrC2819_p1, RrC797_p6, RrC70_p4, RrC86_p8, RrC27260_p1, RrC11388_p1, RrC5830_p2, RrC628_p6, RrC12231_p5, RrC6265_p1, RrC12242_p2, RrC1145_p8, RrC1844_p2, RrC2484_p1, RrC65_p1,
RrC4945_p2, RrC8093_p1, RrC314_p10, RrC3893_p2, RrC7228_p2, RrC1894_p1, RrC1113_p4, RrC3435_p3, RrC5135_p2, RrC8132_p1, RrC32558_p1, RrC23916_p1, RrC3030_p1, RrC1784_p7, RrC1412_p2, RrC329_p2, RrC27714_p1, RrC9818_p1, RrC1063_p1, RrC8805_p2, RrC38_p6, RrC25570_p1, RrC3197_p1, RrC5747_p2, RrC687_p4,
RrC55_p3, RrC1784_p6, RrC7611_p1, RrC487_p4, RrC567_p4, RrC689_p6, RrC25694_p1, RrC648_p9, RrC8619_p3, RrC16566_p1, RrC303_p5, RrC3611_p2, RrC102_p12, RrC2137_p3, RrC647_p2, RrC22509_p1, RrC795_p3, RrC6947_p1, RrC4995_p1, RrC17675_p1, RrC12217_p2, RrC4583_p2, RrC618_p3, RrC6071_p2, RrC15895_p2,
RrC2090_p4, RrC5710_p1, RrC304_p3, RrC5148_p2, RrC314_p4, RrC4193_p1, RrC4526_p2, RrC14034_p1, RrC7979_p3, RrC5725_p1, RrC22444_p1, RrC2266_p2, RrC6098_p2, RrC8231_p3, RrC28999_p1, RrC437_p1, RrC2181_p6, RrC1351_p6, RrC6051_p4, RrC174_p4, RrC5826_p3, RrC4541_p4, RrC3668_p2, RrC4583_p1, RrC1749_p2,
RrC28373_p1, RrC17419_p1, RrC1_p21, RrC13378_p1, RrC10420_p1, RrC2137_p4, RrC20059_p1, RrC19304_p2, RrC2075_p5, RrC5885_p1, RrC20791_p1, RrC7542_p1, RrC2032_p1, RrC8323_p2, RrC5151_p3, RrC1171_p1, RrC10803_p1, RrC8503_p1, RrC413_p7, RrC1117_p4, RrC11598_p1, RrC7983_p3, RrC11028_p1, RrC3789_p1, RrC209_p4,
RrC9176_p1, RrC7770_p3, RrC29242_p1, RrC58399_p1, RrC54_p8, RrC13229_p1, RrC7479_p2, RrC16256_p1, RrC7981_p1, RrC7779_p2, RrC4853_p1, RrC6849_p2, RrC2600_p6, RrC4488_p2, RrC3752_p4, RrC1427_p3, RrC576_p3, RrC4987_p1, RrC10305_p1, RrC1919_p4, RrC17150_p1, RrC4346_p3, RrC24_p4, RrC12477_p1, RrC8307_p1,
RrC8823_p2, RrC11971_p1, RrC4022_p4, RrC11431_p1, RrC29168_p1, RrC2174_p2, RrC3428_p3, RrC15245_p2, RrC55_p4, RrC17086_p1, RrC481_p7, RrC660_p4, RrC54_p5, RrC2027_p3, RrC6242_p2, RrC21035_p1, RrC2152_p3, RrC2548_p2, RrC7100_p2, RrC1069_p2, RrC3720_p2, RrC234_p6, RrC1561_p3, RrC18152_p1, RrC11044_p1,
RrC1064_p3, RrC3548_p1, RrC9880_p1, RrC36735_p1, RrC22_p2, RrC27441_p1, RrC1310_p1, RrC1301_p4, RrC6065_p2, RrC17246_p1, RrC1668_p7, RrC10125_p1, RrC17125_p1, RrC2047_p5, RrC8522_p2, RrC164_p6, RrC6339_p1, RrC1519_p1, RrC16469_p1, RrC2519_p2, RrC2561_p1, RrC1999_p2, RrC8706_p2, RrC17941_p1, RrC32_p5,
RrC6232_p1, RrC1020_p2, RrC21817_p1, RrC4697_p2, RrC1387_p4, RrC4793_p2, RrC547_p3, RrC535_p5, RrC19013_p1, RrC4222_p2, RrC4478_p2, RrC291_p4, RrC10253_p1, RrC7337_p1, RrC547_p1, RrC2041_p3, RrC10390_p1, RrC2241_p4, RrC15770_p1, RrC12312_p1, RrC2655_p2, RrC2671_p3, RrC20639_p1, RrC13634_p1, RrC4948_p1,
RrC13904_p1, RrC1829_p3, RrC3693_p3, RrC947_p4, RrC3277_p4, RrC9903_p2, RrC9682_p2, RrC16966_p1, RrC7747_p1, RrC16576_p1, RrC15687_p1, RrC5172_p1, RrC136_p9, RrC9317_p1, RrC299_p3, RrC4153_p2, RrC8905_p2, RrC4939_p3, RrC225_p4, RrC5268_p1, RrC4580_p1, RrC299_p9, RrC300_p7, RrC17518_p1, RrC8397_p2,
RrC3847_p4, RrC310_p2, RrC12641_p1, RrC354_p8, RrC46_p3, RrC100_p7, RrC909_p2, RrC5317_p1, RrC4073_p1, RrC1635_p2, RrC18_p1, RrC3094_p2, RrC1326_p2, RrC12415_p1, RrC230_p7, RrC12231_p4, RrC1980_p7, RrC10106_p1, RrC324_p1, RrC3_p2, RrC1109_p3, RrC2950_p4, RrC1501_p4, RrC1149_p2, RrC10116_p1,
RrC779_p4, RrC13155_p1, RrC857_p3, RrC5935_p2, RrC35638_p1, RrC2114_p2, RrC6448_p1, RrC23803_p1, RrC3880_p2, RrC27837_p1, RrC6814_p1, RrC21327_p1, RrC1787_p5, RrC13856_p1, RrC16475_p2, RrC18302_p1, RrC1782_p1, RrC21319_p1, RrC493_p4, RrC602_p4, RrC12181_p1, RrC3015_p3, RrC38182_p1, RrC1196_p4, RrC97_p2,
RrC9169_p1, RrC6457_p1, RrC6928_p2, RrC4189_p1, RrC4936_p1, RrC7008_p1, RrC1496_p5, RrC3540_p3, RrC373_p1, RrC3743_p1, RrC6856_p1, RrC2053_p3, RrC935_p3, RrC7169_p1, RrC30333_p1, RrC411_p2, RrC1340_p5, RrC1662_p1, RrC2068_p4, RrC4391_p1, RrC15551_p1, RrC3370_p2, RrC13127_p1, RrC25266_p1, RrC2221_p1,
RrC2763_p4, RrC4300_p2, RrC20104_p1, RrC1029_p2, RrC2245_p1, RrC17_p3, RrC4292_p1, RrC5599_p1, RrC4151_p4, RrC18897_p1, RrC1886_p6, RrC3676_p2, RrC130_p4, RrC3933_p2, RrC25511_p2, RrC9021_p1, RrC1686_p6, RrC321_p4, RrC984_p3, RrC38660_p1, RrC384_p2, RrC2218_p3, RrC3695_p1, RrC4933_p3, RrC1067_p1,
RrC1336_p2, RrC3153_p3, RrC888_p2, RrC195_p1, RrC20059_p2, RrC1885_p4, RrC4395_p5, RrC3953_p3, RrC7880_p1, RrC228_p9, RrC4097_p1, RrC22240_p1, RrC662_p5, RrC5429_p2, RrC2600_p2, RrC125_p4, RrC5523_p1, RrC292_p11, RrC1137_p2, RrC2615_p3, RrC2621_p1

Regulon: RrC15486_p1 targets
